Organism: Setaria viridis
Source: MapMan bin assignment (PLAZA 5.0)

Genes assigned to this bin (2):
- LOC117841432 (uncharacterized LOC117841432)
- LOC117852714 (uncharacterized LOC117852714)

MapMan bin: Protein biosynthesis > organelle machinery > mitochondrial ribosome > small ribosomal subunit proteome > component mtRPS15
Identifier: 17.7.1.2.13
Parent bin: Protein biosynthesis > organelle machinery > mitochondrial ribosome > small ribosomal subunit proteome
